Complex: Predicted complex MARF1-METAP1D-PNRC1-PRICKLE4
Organism: Homo sapiens
Complex Portal accession: CPX-18912

Components:
1. PNRC1 (Proline-rich nuclear receptor coactivator 1, UniProt Q12796)
2. PRICKLE4 (Prickle-like protein 4, UniProt Q2TBC4)
3. METAP1D (Methionine aminopeptidase 1D, mitochondrial, UniProt Q6UB28)
4. MARF1 (Meiosis regulator and mRNA stability factor 1, UniProt Q9Y4F3)

hu.MAP: huMAP3_12141.1
Evidence: machine learning method evidence used in automatic assertion (ECO:0008004)